Pathway: Biosynthesis of various plant secondary metabolites - Pseudomonas nanhaiensis
KEGG pathway pnn00999
Organism: Pseudomonas nanhaiensis (Prokaryotes > Bacteria > other Gammaproteobacteria > Halopseudomonas)
Derived from the reference map by orthology, which does not show that the pathway is active here.
Only part of this genome's gene assignments is listed here.
Class: Metabolism > Biosynthesis of other secondary metabolites

## Reactions
* L-Methionine => S-Adenosyl-L-methionine. Orthophosphate + Diphosphate + S-Adenosyl-L-methionine <=> ATP + L-Methionine + H2O (R00177, EC 2.5.1.6). Catalysed by S-adenosylmethionine synthetase: metK (KEM63_02060).
* 3-Dehydroshikimate => 3,5-Dehydroshikimate. 3-Dehydroshikimate + NADP+ <=> 3,5-Dehydroshikimate + NADPH + H+ (R12885, EC 1.1.1.25). Catalysed by shikimate dehydrogenase: aroE (KEM63_00105).
